Scf00023.g3090 targets
Utricularia gibba, PlantRegMap

Method: promoter motif matches that lie in conserved elements or pass the FunTFBS conservation filter

Targets with a functional binding site (FunTFBS) (7):
Scf00006.g1157 Scf00015.g2205 Scf00038.g4533 Scf00196.g12208 Scf00432.g17573 Scf00432.g17574 Scf00457.g18004

Targets with a motif in a conserved element (26):
Scf00307.g15170, Scf00212.g12726, Scf00094.g8164, Scf00319.g15383, Scf00525.g19022, Scf00458.g18026, Scf00110.g8974, Scf00090.g7931, Scf00216.g12882, Scf00212.g12713, Scf00128.g9827, Scf00540.g19215, Scf01007.g23225, Scf00800.g21864, Scf00008.g1456, Scf00074.g7016, Scf00071.g6842, Scf00139.g10220, Scf00938.g22834, Scf00465.g18114, Scf00446.g17814, Scf00588.g19814, Scf00047.g5220, Scf00068.g6655, Scf00632.g20273,
Scf00943.g22854
